Organism: Arabidopsis thaliana
Source: MapMan bin assignment (PLAZA 5.0)

Genes assigned to this bin (2):
- VCR (varicose-like protein)
- VCS (Transducin/WD40 repeat-like superfamily protein)

MapMan bin: RNA processing > RNA surveillance > mRNA deadenylation-dependent decay > mRNA decapping complex > scaffold component VCS
Identifier: 16.4.2.2.4
Parent bin: RNA processing > RNA surveillance > mRNA deadenylation-dependent decay > mRNA decapping complex
